beta-Alanine metabolism - Corynebacterium uberis
KEGG pathway cuw00410
Organism: Corynebacterium uberis (Prokaryotes > Bacteria > Actinomycetota > Corynebacterium)
Derived from the reference map by orthology, which does not show that the pathway is active here.
Only part of this genome's gene assignments is listed here.
Class: Metabolism > Metabolism of other amino acids

Reactions:
beta-Alanine => Pantothenate. ATP + (R)-Pantoate + beta-Alanine <=> AMP + Diphosphate + Pantothenate (R02473, EC 6.3.2.1). Catalysed by pantoate--beta-alanine ligase: panC (LH390_08495), LH390_10010.
